O-Antigen repeat unit biosynthesis - Christiangramia salexigens
KEGG pathway grl00542
Organism: Christiangramia salexigens (Prokaryotes > Bacteria > Bacteroidota > Christiangramia)
Projected from a reference pathway through KEGG orthologs, so not all of it need apply to this organism.
Class: Metabolism > Glycan biosynthesis and metabolism

Genes
* LPB144_08390: hypothetical protein [K02851; EC 2.7.8.33, 2.7.8.35]
